Organism: Homo sapiens

Predicted complexes listed under this subunit:
1. [this subunit], ICAM2 [hu.MAP3]

Subunit: SLC35E2B